Organism: Rattus norvegicus (translated from human by orthology)

Regulation collected from pathway and interaction resources:
- Signalling regulators without a cited paper, each activates [this gene product]: A0A8I6G5P0, Eif1, Eif1-ps8, Eif1a, Eif1ax, Eif5, Eif5b, Eif6, Rps6kb1 [Wang]
- Signalling regulators without a cited paper, each acts on [this gene product]: A6HJQ8 [PhosphoPoint]
- E2f4 regulates transcription of [this gene product] [HTRIdb; PMID 17531812]
- Binding partners, no direction known: Gabarapl2 [HINT, Lit-BM-17; PMID 20562859, 21900206]; LOC100359505 [HINT, Wang; PMID 23636399, 25901680, 25957688, 26155016, 27665925, 28723557, 28732596, 29143818, 29875412, 31080011, 31160784, 32268098, 32680882, 32687489, 32744497, 32883864, 32908316, 32995777, 33009412, 33208940, 33289941, 33908345, 35489072, 35732735, 36259929, 36302773, 36321656, 36951107, 37020024, 37733586, 37802027, 37992713, 38227611, 38287194, 38641729]; Mpp3 [HPRD, SPIKE; PMID 16169070]; Prmt3 [HINT, HuRI, IntAct; PMID 18573314, 25737013, 33961781, 32296183]; Rpl19 [HINT, Wang; PMID 33961781, 35271311]; Rps15a [HINT, Wang; PMID 23636399, 25901680, 25957688, 26155016, 27665925, 28723557, 28732596, 29143818, 29875412, 31080011, 31160784, 32268098, 32680882, 32687489, 32744497, 32883864, 32908316, 32995777, 33009412, 33208940, 33289941, 33908345, 35489072, 35732735, 36259929, 36321656, 36951107, 37020024, 37733586, 37802027, 37992713, 38227611, 38287194, 38641729]; Rps15al2 [HINT, Wang; PMID 23636399, 25901680, 25957688, 26155016, 27665925, 28723557, 28732596, 29143818, 29875412, 31080011, 31160784, 32268098, 32680882, 32687489, 32744497, 32883864, 32908316, 32995777, 33009412, 33208940, 33289941, 33908345, 35489072, 35732735, 36259929, 36321656, 36951107, 37020024, 37733586, 37802027, 37992713, 38227611, 38287194, 38641729]; Rps15al4 [HINT, Wang; PMID 23636399, 25901680, 25957688, 26155016, 27665925, 28723557, 28732596, 29143818, 29875412, 31080011, 31160784, 32268098, 32680882, 32687489, 32744497, 32883864, 32908316, 32995777, 33009412, 33208940, 33289941, 33908345, 35489072, 35732735, 36259929, 36321656, 36951107, 37020024, 37733586, 37802027, 37992713, 38227611, 38287194, 38641729]; Rps16 [HINT, Wang; PMID 33961781, 35271311]; Rps17 [HINT, Wang; PMID 33961781, 36321656]; Rps18 [HINT, Wang; PMID 33961781, 35271311]; Rps18l5 [HINT, Wang; PMID 33961781, 35271311]; Rps21 [HINT, Wang; PMID 23636399, 25901680, 25957688, 26155016, 27665925, 28723557, 28732596, 29143818, 29875412, 31080011, 31160784, 32268098, 32680882, 32687489, 32744497, 32883864, 32908316, 32995777, 33009412, 33208940, 33289941, 33908345, 35489072, 35732735, 36259929, 36302773, 36321656, 36951107, 37020024, 37733586, 37802027, 37992713, 38227611, 38287194, 38641729]; Rps21-ps1 [HINT, Wang; PMID 23636399, 25901680, 25957688, 26155016, 27665925, 28723557, 28732596, 29143818, 29875412, 31080011, 31160784, 32268098, 32680882, 32687489, 32744497, 32883864, 32908316, 32995777, 33009412, 33208940, 33289941, 33908345, 35489072, 35732735, 36259929, 36302773, 36321656, 36951107, 37020024, 37733586, 37802027, 37992713, 38227611, 38287194, 38641729]; Rps3 [HINT, Wang; PMID 23636399, 25901680, 25957688, 26155016, 27665925, 28723557, 28732596, 29143818, 29875412, 31080011, 31160784, 32268098, 32680882, 32687489, 32744497, 32883864, 32908316, 32995777, 33009412, 33208940, 33289941, 33908345, 33961781, 35489072, 35732735, 36259929, 36302773, 36951107, 37020024, 37733586, 37802027, 37992713, 38227611, 38287194, 38641729]; Rps4x [HINT, Wang; PMID 31160784, 6188845]; Rps5 [HINT, Wang; PMID 31160784, 33961781]; Rps9 [HINT, Wang; PMID 23636399, 25901680, 25957688, 26155016, 27665925, 28723557, 28732596, 29143818, 29875412, 31080011, 31160784, 32268098, 32680882, 32687489, 32744497, 32883864, 32908316, 32995777, 33009412, 33208940, 33289941, 33908345, 33961781, 35489072, 35732735, 36259929, 36321656, 36951107, 37020024, 37733586, 37802027, 37992713, 38227611, 38287194, 38641729]

Target: A0A0U1RVI9
Identifier: A0A0U1RVI9